Pathway: Glyoxylate and dicarboxylate metabolism - Billgrantia sulfidoxydans
KEGG pathway hsx00630
Organism: Billgrantia sulfidoxydans (Prokaryotes > Bacteria > other Gammaproteobacteria > Billgrantia)
The steps and any description are KEGG's general ones. This genome's genes are matched to them by orthology.
Class: Metabolism > Carbohydrate metabolism

Glyoxylate cycle (module M00012, complete in this genome):
1. Acetyl-CoA + Oxaloacetate <=> Citrate. Citrate + CoA <=> Acetyl-CoA + H2O + Oxaloacetate (R00351, EC 2.3.3.1, 2.3.3.5). Catalysed by citrate synthase: gltA (HNO51_06495); 2-methylcitrate synthase: prpC (HNO51_14170).
2. Citrate <=> cis-Aconitate. Citrate <=> cis-Aconitate + H2O (R01325, EC 4.2.1.3). Catalysed by aconitate hydratase: acnA (HNO51_02440), HNO51_07065; aconitate hydratase 2 / 2-methylisocitrate dehydratase: acnB (HNO51_09690).
3. cis-Aconitate <=> Isocitrate. Isocitrate <=> cis-Aconitate + H2O (R01900, EC 4.2.1.3). Catalysed by aconitate hydratase: acnA, HNO51_07065; aconitate hydratase 2 / 2-methylisocitrate dehydratase: acnB.
4. Isocitrate => Glyoxylate. Isocitrate <=> Succinate + Glyoxylate (R00479, EC 4.1.3.1). Catalysed by isocitrate/methylisocitrate lyase: HNO51_06720.
5. Acetyl-CoA + Glyoxylate <=> (S)-Malate. (S)-Malate + CoA <=> Acetyl-CoA + H2O + Glyoxylate (R00472, EC 2.3.3.9). Catalysed by malate synthase: HNO51_20115.
6. (S)-Malate <=> Oxaloacetate. (S)-Malate + NAD+ <=> Oxaloacetate + NADH + H+ (R00342, EC 1.1.1.37). Catalysed by malate dehydrogenase: HNO51_15080.

Photorespiration (module M00532, partly present):
1. D-Ribulose 1,5-bisphosphate => 2-Phosphoglycolate + 3-Phospho-D-glycerate. Reaction R03140. No gene is listed for this step.
2. 2-Phosphoglycolate => Glycolate. 2-Phosphoglycolate + H2O <=> Glycolate + Orthophosphate (R01334, EC 3.1.3.18). Catalysed by phosphoglycolate phosphatase: HNO51_07605, HNO51_14275.
3. Glycolate + Oxygen <=> Glyoxylate + Hydrogen peroxide (R00475, EC 1.1.3.15). Catalysed by glycolate dehydrogenase FAD-linked subunit: glcD (HNO51_16375); glycolate dehydrogenase FAD-binding subunit: glcE (HNO51_16380); glycolate dehydrogenase iron-sulfur subunit: glcF (HNO51_16385).
4. Hydrogen peroxide => Oxygen. 2 Hydrogen peroxide <=> Oxygen + 2 H2O (R00009, EC 1.11.1.6). Catalysed by catalase: katE (HNO51_06655).
5. From the product of step 3: Glyoxylate + L-Glutamate => 2-Oxoglutarate + Glycine. Glycine + 2-Oxoglutarate <=> Glyoxylate + L-Glutamate (R00372, EC 2.6.1.44). Catalysed by alanine-glyoxylate transaminase / serine-glyoxylate transaminase / serine-pyruvate transaminase: HNO51_16330.
* Alternative to step 5: Glyoxylate => Glycine. L-Alanine + Glyoxylate <=> Pyruvate + Glycine (R00369, EC 2.6.1.44). Catalysed by alanine-glyoxylate transaminase / serine-glyoxylate transaminase / serine-pyruvate transaminase: HNO51_16330.
6. Glycine => L-Serine. 5,10-Methylenetetrahydrofolate + Glycine + H2O <=> Tetrahydrofolate + L-Serine (R00945, EC 2.1.2.1). Catalysed by glycine hydroxymethyltransferase: HNO51_01300, HNO51_15365.
7. L-Serine + Glyoxylate <=> Hydroxypyruvate + Glycine (R00588, EC 2.6.1.45). Catalysed by alanine-glyoxylate transaminase / serine-glyoxylate transaminase / serine-pyruvate transaminase: HNO51_16330.
8. Hydroxypyruvate => D-Glycerate. D-Glycerate + NAD+ <=> Hydroxypyruvate + NADH + H+ (R01388, EC 1.1.1.29, 1.1.1.81). Catalysed by glycerate dehydrogenase: HNO51_10805; glyoxylate/hydroxypyruvate reductase: HNO51_15795. Alternatively: D-Glycerate + NADP+ <=> Hydroxypyruvate + NADPH + H+ (R01392, EC 1.1.1.79, 1.1.1.81). Catalysed by glyoxylate/hydroxypyruvate reductase: HNO51_15795.
9. D-Glycerate => 3-Phospho-D-glycerate. Reaction R01514. No gene is listed for this step.
10. From the product of step 7: Glycine => Ammonia. Glycine + Tetrahydrofolate + NAD+ <=> 5,10-Methylenetetrahydrofolate + Ammonia + CO2 + NADH + H+ (R01221, EC 1.4.1.27). Catalysed by glycine cleavage system P protein (glycine dehydrogenase): gcvP (HNO51_11100); dihydrolipoyl dehydrogenase: HNO51_03375, lpdA (HNO51_06530); glycine cleavage system T protein (aminomethyltransferase): gcvT (HNO51_11085); glycine cleavage system H protein: gcvH (HNO51_11095).

Further reactions:
* Acetyl-CoA => Acetoacetyl-CoA. 2 Acetyl-CoA <=> CoA + Acetoacetyl-CoA (R00238, EC 2.3.1.9). Catalysed by acetyl-CoA C-acetyltransferase: HNO51_07455, HNO51_19670.
* Acetoacetyl-CoA => (R)-3-Hydroxybutanoyl-CoA. (R)-3-Hydroxybutanoyl-CoA + NADP+ <=> Acetoacetyl-CoA + NADPH + H+ (R01977, EC 1.1.1.36). Catalysed by acetoacetyl-CoA reductase: phbB (HNO51_02150).
* (R)-Methylmalonyl-CoA <=> Succinyl-CoA (R00833, EC 5.4.99.2). Catalysed by methylmalonyl-CoA mutase, N-terminal domain: HNO51_06980; methylmalonyl-CoA mutase, C-terminal domain: HNO51_06975.
* Glyoxylate => 2-Hydroxy-3-oxopropanoate. 2 Glyoxylate <=> 2-Hydroxy-3-oxopropanoate + CO2 (R00013, EC 4.1.1.47). Catalysed by tartronate-semialdehyde synthase: gcl (HNO51_16170).
* Formate <=> CO2. Formate + NAD+ <=> H+ + CO2 + NADH (R00519, EC 1.17.1.9). Catalysed by formate dehydrogenase major subunit: fdhF (HNO51_14205), fdnG (HNO51_20260), fdhF (HNO51_20310); formate dehydrogenase iron-sulfur subunit: fdxH (HNO51_20265), HNO51_20315; formate dehydrogenase subunit delta: HNO51_20300; formate dehydrogenase subunit gamma: HNO51_20270, HNO51_20320.
* Glycolate <=> Glyoxylate. Glycolate + NADP+ <=> Glyoxylate + NADPH + H+ (R00465, EC 1.1.1.79). Catalysed by glyoxylate/hydroxypyruvate reductase: HNO51_15795.
* Glycolate => Glyoxylate. Glycolate + Acceptor <=> Glyoxylate + Reduced acceptor (R00476, EC 1.1.99.14). Catalysed by glycolate dehydrogenase FAD-linked subunit: glcD; glycolate dehydrogenase FAD-binding subunit: glcE; glycolate dehydrogenase iron-sulfur subunit: glcF.
* Glycolate <=> Glyoxylate. Glycolate + NAD+ <=> Glyoxylate + NADH + H+ (R00717, EC 1.1.1.29). Catalysed by glycerate dehydrogenase: HNO51_10805.
* L-Glutamate => L-Glutamine. ATP + L-Glutamate + Ammonia <=> ADP + Orthophosphate + L-Glutamine (R00253, EC 6.3.1.2). Catalysed by glutamine synthetase: glnA (HNO51_01685), HNO51_13450, HNO51_13485, HNO51_16645.
* Hydroxypyruvate <=> 2-Hydroxy-3-oxopropanoate (R01394, EC 5.3.1.22). Catalysed by hydroxypyruvate isomerase: hyi (HNO51_16165).
* D-Glycerate <=> 2-Hydroxy-3-oxopropanoate. D-Glycerate + NAD+ <=> 2-Hydroxy-3-oxopropanoate + NADH + H+ (R01745, EC 1.1.1.60). Catalysed by 2-hydroxy-3-oxopropionate reductase: HNO51_16160.
* D-Glycerate <=> 2-Hydroxy-3-oxopropanoate. D-Glycerate + NADP+ <=> 2-Hydroxy-3-oxopropanoate + NADPH + H+ (R01747, EC 1.1.1.60). Catalysed by 2-hydroxy-3-oxopropionate reductase: HNO51_16160.
* D-Glycerate => 2-Phospho-D-glycerate. D-Glycerate + ATP <=> 2-Phospho-D-glycerate + ADP (R08572, EC 2.7.1.165). Catalysed by glycerate 2-kinase: HNO51_16155.
* Acetate => Acetyl-CoA. ATP + Acetate + CoA <=> AMP + Diphosphate + Acetyl-CoA (R00235, EC 6.2.1.1). Catalysed by acetyl-CoA synthetase: acs (HNO51_04310), HNO51_07465, acsA (HNO51_08685), HNO51_18820.
* 4-Hydroxy-2-oxoglutarate <=> Pyruvate + Glyoxylate (R00470, EC 4.1.3.42). Catalysed by 2-dehydro-3-deoxyphosphogluconate aldolase / (4S)-4-hydroxy-2-oxoglutarate aldolase: HNO51_15535.
* N-Formylderivatives => Formate. 10-Formyltetrahydrofolate + H2O <=> Formate + Tetrahydrofolate (R00944, EC 3.5.1.10). Catalysed by formyltetrahydrofolate deformylase: purU (HNO51_01000), purU (HNO51_01325), purU (HNO51_09530).
* N-Formylderivatives => Formate. L-Formylkynurenine + H2O <=> Formate + L-Kynurenine (R01959, EC 3.5.1.9). Catalysed by arylformamidase: kynB (HNO51_16840).
* meso-Tartaric acid <=> 2-Hydroxy-3-oxosuccinate. meso-Tartaric acid + NAD+ <=> 2-Hydroxy-3-oxosuccinate + NADH + H+ (R02545, EC 1.1.1.93). Catalysed by tartrate dehydrogenase/decarboxylase / D-malate dehydrogenase: HNO51_16545.
* (R,R)-Tartaric acid <=> 2-Hydroxy-3-oxosuccinate. (R,R)-Tartaric acid + NAD+ <=> 2-Hydroxy-3-oxosuccinate + NADH + H+ (R06180, EC 1.1.1.93). Catalysed by tartrate dehydrogenase/decarboxylase / D-malate dehydrogenase: HNO51_16545.

Compounds on the reference map, across all species:
Oxygen; CO2; Ammonia; Pyruvate; Acetyl-CoA; L-Glutamate; 2-Oxoglutarate; Hydrogen peroxide; Acetate; Oxaloacetate; Glycine; Succinate; Glyoxylate; Formate; L-Glutamine; L-Serine; Succinyl-CoA; Propanoyl-CoA; Glycerone phosphate; Butanoyl-CoA; (S)-Malate; Citrate; Glycolate; Hydroxypyruvate; 3-Phospho-D-glycerate; Oxalate; D-Glycerate; Glycolaldehyde; Isocitrate; Oxalyl-CoA; Acetoacetyl-CoA; cis-Aconitate; meso-Tartaric acid; 2-Phospho-D-glycerate; (S)-Methylmalonyl-CoA; Formyl-CoA; Crotonoyl-CoA; Pentanoyl-CoA; (R,R)-Tartaric acid; Dihydroxyfumarate; 2-Phosphoglycolate; 4-Hydroxy-2-oxoglutarate; 2-Hydroxy-3-oxopropanoate; D-Ribulose 1,5-bisphosphate; (R)-Methylmalonyl-CoA; Ethylene glycol; Mesaconate; 3-Ethylmalate; 3-Oxalomalate; 3-Propylmalate; Formyl phosphate; 2-Hydroxy-3-oxoadipate; 2-Hydroxy-3-oxosuccinate; trans-2,3-Epoxysuccinate; (R)-3-Hydroxybutanoyl-CoA; L-threo-3-Methylaspartate; L-Malyl-CoA; L-erythro-3-Methylmalyl-CoA; 2-Methylfumaryl-CoA; N-Formylderivatives; (2S)-Ethylmalonyl-CoA; (2S)-Methylsuccinyl-CoA; (2R)-Ethylmalonyl-CoA; D-Ribulose 1-phosphate

Modules complete in this genome:
* Glyoxylate cycle (M00012)
* Glycine cleavage system (M00621)

Related pathways:
* Glycolysis / Gluconeogenesis; Citrate cycle (TCA cycle); Pentose phosphate pathway; Ascorbate and aldarate metabolism; Fatty acid degradation; Purine metabolism; Alanine, aspartate and glutamate metabolism; Glycine, serine and threonine metabolism; Pyruvate metabolism; Carbon fixation by Calvin cycle; Vitamin B6 metabolism; Nitrogen metabolism
